7-cyano-7-deazaguanine biosynthesis in Phocaeicola massiliensis B84634 = Timone 84634 = DSM 17679 = JCM 13223

Class: Purine metabolism. Proteins placed by automatic annotation (unreviewed entries).

Member: 6-carboxytetrahydropterin synthase (EC 4.1.2.50). Genes: HMPREF1534_00263 (U6RNW4)
  7,8-dihydroneopterin 3'-triphosphate + H2O = 6-carboxy-5,6,7,8-tetrahydropterin + triphosphate + acetaldehyde + 2 H(+) [RHEA:27966]
Member: 7-carboxy-7-deazaguanine synthase (EC 4.3.99.3). Genes: queE (HMPREF1534_00264, U6RP86)
  6-carboxy-5,6,7,8-tetrahydropterin + H(+) = 7-carboxy-7-carbaguanine + NH4(+) [RHEA:27974]
Member: 7-cyano-7-deazaguanine synthase (EC 6.3.4.20). Genes: queC (HMPREF1534_00402, U6RNH5)
  7-carboxy-7-carbaguanine + NH4(+) + 2 ATP = 7-cyano-7-carbaguanine + 2 AMP + 2 diphosphate + 2 H(+) [RHEA:27982]
